Organism: Sodalis glossinidius str. 'morsitans'. Proteins placed by automatic annotation (unreviewed entries).

Sub-pathway: glutaryl-CoA from L-lysine
Step 6 of 6: dihydrolipoyllysine-residue succinyltransferase (EC 2.3.1.61). Genes: SG0877 (Q2NUM3)
  N(6)-[(R)-dihydrolipoyl]-L-lysyl-[protein] + succinyl-CoA = N(6)-[(R)-S(8)-succinyldihydrolipoyl]-L-lysyl-[protein] + CoA [RHEA:15213]

Pathway: L-lysine degradation via saccharopine pathway (amino-acid degradation) in Sodalis glossinidius str. 'morsitans'.
